L-lysine biosynthesis via DAP pathway in Hondaea fermentalgiana

Class: Amino-acid biosynthesis. Proteins placed by automatic annotation (unreviewed entries).

Sub-pathway: (S)-tetrahydrodipicolinate from L-aspartate
Step 1 of 4: aspartate kinase (EC 2.7.2.4). Genes: FCC1311_094252 (A0A2R5GXQ1)
  L-aspartate + ATP = 4-phospho-L-aspartate + ADP [RHEA:23776]
Step 2 of 4: aspartate-semialdehyde dehydrogenase (EC 1.2.1.11). Genes: FCC1311_052292 (A0A2R5GDI4)
  L-aspartate 4-semialdehyde + phosphate + NADP(+) = 4-phospho-L-aspartate + NADPH + H(+) [RHEA:24284]
Step 3 of 4: 4-hydroxy-tetrahydrodipicolinate synthase (EC 4.3.3.7). Genes: FCC1311_111242 (A0A2R5H237)
  L-aspartate 4-semialdehyde + pyruvate = (2S,4S)-4-hydroxy-2,3,4,5-tetrahydrodipicolinate + H2O + H(+) [RHEA:34171]

Not placed at a step:
Other members. Genes: FCC1311_097952 (A0A2R5GRR8)
